# Integrated stress response (ISR) signaling pathway - Ehrlichia ruminantium Welgevonden (France)
KEGG pathway erw04156
Organism: Ehrlichia ruminantium Welgevonden (France) (Prokaryotes > Bacteria > Alphaproteobacteria > Ehrlichia)
Derived from the reference map by orthology, which does not show that the pathway is active here.
Class: Cellular Processes > Cell growth and death

Genes:
* htpG (ERWE_CDS_02490): Chaperone protein htpG (Heat shock protein htpG) [K04079]
* ERWE_TRNA_00140: tRNA-Met [K14230]
* ERWE_TRNA_00200: tRNA-Met [K14230]
* ERWE_TRNA_00210: tRNA-Met [K14230]
* dnaK (ERWE_CDS_05770): Chaperone protein dnaK (Heat shock protein) [K04043]
* groL (ERWE_CDS_06730): 60 kDa chaperonin (Protein Cpn60) (groEL protein) [K04077; EC 5.6.1.7]
